Phospholipid metabolism in Frisingicoccus caecimuris

Class: Lipid metabolism. Proteins placed by automatic annotation (unreviewed entries).

Member: acyl phosphate:glycerol-3-phosphate acyltransferase (EC 2.3.1.275). Genes: plsY (EV212_10122, A0A4R2LDV2)
  an acyl phosphate + sn-glycerol 3-phosphate = a 1-acyl-sn-glycero-3-phosphate + phosphate [RHEA:34075]
Member: phosphate acyltransferase (EC 2.3.1.274). Genes: plsX (EV212_1011, A0A4R2LF08)
  a fatty acyl-[ACP] + phosphate = an acyl phosphate + holo-[ACP] [RHEA:42292]
